# Terpenoid backbone biosynthesis - Corynebacterium sphenisci
KEGG pathway csph00900
Organism: Corynebacterium sphenisci (Prokaryotes > Bacteria > Actinomycetota > Corynebacterium)
The steps and any description are KEGG's general ones. This genome's genes are matched to them by orthology.
Class: Metabolism > Metabolism of terpenoids and polyketides

[C5 isoprenoid biosynthesis, mevalonate pathway (module M00095, partly present)]
(1) Acetyl-CoA <=> Acetoacetyl-CoA. 2 Acetyl-CoA <=> CoA + Acetoacetyl-CoA (R00238, EC 2.3.1.9). Catalysed by acetyl-CoA C-acetyltransferase: CSPHI_02580, CSPHI_10190, CSPHI_11505.
(2) Acetoacetyl-CoA + Acetyl-CoA => (S)-3-Hydroxy-3-methylglutaryl-CoA. (S)-3-Hydroxy-3-methylglutaryl-CoA + CoA <=> Acetyl-CoA + H2O + Acetoacetyl-CoA (R01978, EC 2.3.3.10). Catalysed by hydroxymethylglutaryl-CoA synthase: CSPHI_01960.
(3) (S)-3-Hydroxy-3-methylglutaryl-CoA => (R)-Mevalonate. (R)-Mevalonate + CoA + 2 NADP+ <=> (S)-3-Hydroxy-3-methylglutaryl-CoA + 2 NADPH + 2 H+ (R02082, EC 1.1.1.34). Catalysed by hydroxymethylglutaryl-CoA reductase (NADPH): CSPHI_01955.
(4) (R)-Mevalonate => (R)-5-Phosphomevalonate. ATP + (R)-Mevalonate <=> ADP + (R)-5-Phosphomevalonate (R02245, EC 2.7.1.36). Catalysed by mevalonate kinase: CSPHI_01940.
(5) (R)-5-Phosphomevalonate => (R)-5-Diphosphomevalonate. Reaction R03245. No gene is listed for this step.
(6) (R)-5-Diphosphomevalonate => Isopentenyl diphosphate. ATP + (R)-5-Diphosphomevalonate <=> ADP + Orthophosphate + Isopentenyl diphosphate + CO2 (R01121, EC 4.1.1.33). Catalysed by diphosphomevalonate decarboxylase: CSPHI_01945.
(7) Isopentenyl diphosphate <=> Dimethylallyl diphosphate. Reaction R01123. No gene is listed for this step.

[C10-C20 isoprenoid biosynthesis, bacteria (module M00364, partly present)]
(1) Dimethylallyl diphosphate + Isopentenyl diphosphate => Geranyl diphosphate. Dimethylallyl diphosphate + Isopentenyl diphosphate <=> Diphosphate + Geranyl diphosphate (R01658, EC 2.5.1.1). Catalysed by geranylgeranyl diphosphate synthase, type I: CSPHI_07910.
(2) Geranyl diphosphate + Isopentenyl diphosphate => trans,trans-Farnesyl diphosphate. Geranyl diphosphate + Isopentenyl diphosphate <=> Diphosphate + trans,trans-Farnesyl diphosphate (R02003, EC 2.5.1.10). Catalysed by geranylgeranyl diphosphate synthase, type I: CSPHI_07910.
(3) trans,trans-Farnesyl diphosphate + Isopentenyl diphosphate => Geranylgeranyl diphosphate. trans,trans-Farnesyl diphosphate + Isopentenyl diphosphate <=> Diphosphate + Geranylgeranyl diphosphate (R02061, EC 2.5.1.29). Catalysed by geranylgeranyl diphosphate synthase, type I: CSPHI_07910.

[Further reactions]
* D-Glyceraldehyde 3-phosphate + Pyruvate <=> 1-Deoxy-D-xylulose 5-phosphate. Pyruvate + D-Glyceraldehyde 3-phosphate <=> 1-Deoxy-D-xylulose 5-phosphate + CO2 (R05636, EC 2.2.1.7). Catalysed by 1-deoxy-D-xylulose-5-phosphate synthase: CSPHI_05735.
* Geranyl diphosphate + Isopentenyl diphosphate => 2-cis,6-trans-Farnesyl diphosphate. Geranyl diphosphate + Isopentenyl diphosphate <=> 2-cis,6-trans-Farnesyl diphosphate + Diphosphate (R08528, EC 2.5.1.68). Catalysed by short-chain Z-isoprenyl diphosphate synthase: CSPHI_08995.
* trans,trans-Farnesyl diphosphate => di-trans,poly-cis-Undecaprenyl diphosphate. trans,trans-Farnesyl diphosphate + 8 Isopentenyl diphosphate <=> di-trans,poly-cis-Undecaprenyl diphosphate + 8 Diphosphate (R06447, EC 2.5.1.31). Catalysed by undecaprenyl diphosphate synthase: CSPHI_08570.
